L-phenylalanine biosynthesis in Lachnellula willkommii

Class: Amino-acid biosynthesis. Proteins placed by automatic annotation (unreviewed entries).

Sub-pathway: phenylpyruvate from prephenate
Step 1 of 1: prephenate dehydratase (EC 4.2.1.51). Genes: pheA (LAWI1_G003072, A0A559MDP3)
  prephenate + H(+) = 3-phenylpyruvate + CO2 + H2O [RHEA:21648]
